Glycosphingolipid biosynthesis - ganglio series - Boleophthalmus pectinirostris (great blue-spotted mudskipper)
KEGG pathway bpec00604
Organism: Boleophthalmus pectinirostris (great blue-spotted mudskipper) (Eukaryotes > Animals > Fishes > other Teleostei)
Genes are placed on KEGG's reference pathway by orthology. The organism may not use every step.
Class: Metabolism > Glycan biosynthesis and metabolism

[Glycosphingolipid biosynthesis, ganglio series, LacCer => GT3 (module M00069, complete in this genome)]
1) Lactosylceramide => GM3. CMP-N-acetylneuraminate + Lactosylceramide <=> CMP + GM3 (R05937, EC 2.4.3.9). Catalysed by lactosylceramide alpha-2,3-sialyltransferase (sialyltransferase 9): st3gal5 (110156361).
2) GM3 => GD3. CMP-N-acetylneuraminate + GM3 <=> CMP + GD3 (R05940, EC 2.4.3.8). Catalysed by alpha-N-acetylneuraminate alpha-2,8-sialyltransferase (sialyltransferase 8A): st8sia1 (110170325).
3) GD3 => GT3. CMP-N-acetylneuraminate + GD3 <=> CMP + GT3 (R05947, EC 2.4.3.8). Catalysed by alpha-N-acetyl-neuraminate alpha-2,8-sialyltransferase (sialyltransferase 8E): st8sia5 (110157557); alpha-N-acetylneuraminate alpha-2,8-sialyltransferase (sialyltransferase 8A): st8sia1.

[Further reactions]
  Lactosylceramide => GA2. UDP-N-acetyl-D-galactosamine + Lactosylceramide <=> UDP + GA2 (R05938, EC 2.4.1.92). Catalysed by (N-Acetylneuraminyl)-galactosylglucosylceramide N-acetylgalactosaminyltransferase: b4galnt1a (110164780), b4galnt1b (110168375).
  GA2 => Asialo-GM1. UDP-D-galactose + GA2 <=> UDP + Asialo-GM1 (R05956, EC 2.4.1.62). Catalysed by ganglioside galactosyltransferase: b3galt4 (110156371), b3galt4 (110158064).
  Asialo-GM1 => GM1b. CMP-N-acetylneuraminate + Asialo-GM1 <=> CMP + GM1b (R05957, EC 2.4.3.2). Catalysed by beta-galactoside alpha-2,3-sialyltransferase (sialyltransferase 4A): 110167397; beta-galactoside alpha-2,3-sialyltransferase (sialyltransferase 4B): st3gal2 (110169582).
  GM1b => GD1c. CMP-N-acetylneuraminate + GM1b <=> CMP + GD1c (R05958). Catalysed by alpha-N-acetyl-neuraminate alpha-2,8-sialyltransferase (sialyltransferase 8E): st8sia5.
  GM1b => GD1a. CMP-N-acetylneuraminate + GM1b <=> CMP + GD1a (R05959, EC 2.4.3.7). Catalysed by N-acetylgalactosaminide alpha-2,6-sialyltransferase (sialyltransferase 7C): st6galnac3 (110155713); N-acetylgalactosaminide alpha-2,6-sialyltransferase (sialyltransferase 7D): st6galnac4 (110157454); N-acetylgalactosaminide alpha-2,6-sialyltransferase (sialyltransferase 7E): 110167762, st6galnac5a (110174912); N-acetylgalactosaminide alpha-2,6-sialyltransferase (sialyltransferase 7F): st6galnac6 (110157552).
  GM3 => GM2. UDP-N-acetyl-D-galactosamine + GM3 <=> UDP + GM2 (R05939, EC 2.4.1.92). Catalysed by (N-Acetylneuraminyl)-galactosylglucosylceramide N-acetylgalactosaminyltransferase: b4galnt1a, b4galnt1b.
  GM2 => GM1. UDP-D-galactose + GM2 <=> UDP + GM1 (R05941, EC 2.4.1.62). Catalysed by ganglioside galactosyltransferase: b3galt4.
  GM1 => GD1a. CMP-N-acetylneuraminate + GM1 <=> CMP + GD1a (R05942, EC 2.4.3.2). Catalysed by beta-galactoside alpha-2,3-sialyltransferase (sialyltransferase 4A): 110167397; beta-galactoside alpha-2,3-sialyltransferase (sialyltransferase 4B): st3gal2.
  GD1a => GT1a. CMP-N-acetylneuraminate + GD1a <=> CMP + GT1a (R05943, EC 2.4.3.-). Catalysed by alpha-N-acetyl-neuraminate alpha-2,8-sialyltransferase (sialyltransferase 8E): st8sia5.
  GD1a => GT1aalpha. CMP-N-acetylneuraminate + GD1a <=> CMP + GT1aalpha (R05945). Catalysed by N-acetylgalactosaminide alpha-2,6-sialyltransferase (sialyltransferase 7F): st6galnac6.
  GM1 => GM2. GM1 + H2O <=> GM2 + D-Galactose (R06010, EC 3.2.1.23). Catalysed by beta-galactosidase: glb1 (110165251).
  GM2 => GM3. GM2 + H2O <=> GM3 + N-Acetyl-D-galactosamine (R06004, EC 3.2.1.52). Catalysed by hexosaminidase: hexb (110157349), hexa (110163806).
  GD3 => GD2. UDP-N-acetyl-D-galactosamine + GD3 <=> UDP + GD2 (R05946, EC 2.4.1.92). Catalysed by (N-Acetylneuraminyl)-galactosylglucosylceramide N-acetylgalactosaminyltransferase: b4galnt1a, b4galnt1b.
  GD2 => GD1b. UDP-D-galactose + GD2 <=> UDP + GD1b (R05948, EC 2.4.1.62). Catalysed by ganglioside galactosyltransferase: b3galt4.
  GD1b => GT1b. CMP-N-acetylneuraminate + GD1b <=> CMP + GT1b (R05949, EC 2.4.3.2). Catalysed by beta-galactoside alpha-2,3-sialyltransferase (sialyltransferase 4A): 110167397; beta-galactoside alpha-2,3-sialyltransferase (sialyltransferase 4B): st3gal2.
  GT1b => GQ1b. CMP-N-acetylneuraminate + GT1b <=> CMP + GQ1b (R05950, EC 2.4.99.-). Catalysed by alpha-N-acetyl-neuraminate alpha-2,8-sialyltransferase (sialyltransferase 8E): st8sia5.
  GT1b => GQ1balpha. CMP-N-acetylneuraminate + GT1b <=> CMP + GQ1balpha (R05951). Catalysed by N-acetylgalactosaminide alpha-2,6-sialyltransferase (sialyltransferase 7F): st6galnac6.
  GT3 => GT2. UDP-N-acetyl-D-galactosamine + GT3 <=> UDP + GT2 (R05952, EC 2.4.1.92). Catalysed by (N-Acetylneuraminyl)-galactosylglucosylceramide N-acetylgalactosaminyltransferase: b4galnt1a, b4galnt1b.
  GT2 => GT1c. UDP-D-galactose + GT2 <=> UDP + GT1c (R05953, EC 2.4.1.62). Catalysed by ganglioside galactosyltransferase: b3galt4.

[Other genes on the map]
  slc33a1 (110171867): MFS transporter, PAT family, solute carrier family 33 (acetyl-CoA transportor), member 1 [K03372; EC 2.3.1.-]

[Modules complete in this genome]
  Glycosphingolipid biosynthesis, ganglio series, LacCer => GT3 (M00069)
